Organism: Deinobacterium chartae. Proteins placed by automatic annotation (unreviewed entries).

Sub-pathway: L-homoserine from L-aspartate
Step 1 of 3: aspartate kinase (EC 2.7.2.4). Genes: HNR42_000109 (A0A841HTL9)
  L-aspartate + ATP = 4-phospho-L-aspartate + ADP [RHEA:23776]

Sub-pathway: L-methionine from L-homocysteine (MetH route)
Step 1 of 1: methionine synthase (EC 2.1.1.13). Genes: HNR42_001402 (A0A841I0N4)
  (6S)-5-methyl-5,6,7,8-tetrahydrofolate + L-homocysteine = (6S)-5,6,7,8-tetrahydrofolate + L-methionine [RHEA:11172]

Sub-pathway: O-acetyl-L-homoserine from L-homoserine
Step 1 of 1: homoserine O-acetyltransferase (EC 2.3.1.31). Genes: metXA (HNR42_000083, A0A841HTD1)
  L-homoserine + acetyl-CoA = O-acetyl-L-homoserine + CoA [RHEA:13701]

Not placed at a step:
Other members. Genes: HNR42_001001 (A0A841HY59)

Pathway: L-methionine biosynthesis via de novo pathway (amino-acid biosynthesis) in Deinobacterium chartae.
